Organism: Photorhabdus stackebrandtii. Proteins placed by automatic annotation (unreviewed entries).

Member: ethanolamine ammonia-lyase (EC 4.3.1.7). Genes: eutB (C5470_17205, A0A7X5QPA7), eutC (C5470_17200, A0A7X5QPE4)
  ethanolamine = acetaldehyde + NH4(+) [RHEA:15313]

Pathway: ethanolamine degradation (amine and polyamine degradation) in Photorhabdus stackebrandtii.
